Gluconeogenesis in Tichowtungia aerotolerans S-5007

Genome GCF_009905215.1 (Other_Bacteria); 3 of 6 orthologous groups present.

- PpsA, Phosphoenolpyruvate synthase/pyruvate phosphate dikinase (COG0574; EC 2.7.9.1;EC 2.7.9.2): GT409_RS02085 (WP_160626473.1, 918 aa), GT409_RS07820 (WP_160628544.1, 866 aa)
  pyruvate + phosphate + ATP = phosphoenolpyruvate + AMP + diphosphate + H(+); pyruvate + ATP + H2O = phosphoenolpyruvate + AMP + phosphate + 2 H(+)
- PckG, Phosphoenolpyruvate carboxykinase, GTP-dependent (COG1274; EC 4.1.1.32): GT409_RS12450 (WP_160629394.1, 605 aa)
  oxaloacetate + GTP = phosphoenolpyruvate + GDP + CO2
- SuhB, Archaeal fructose-1,6-bisphosphatase (COG0483; EC 3.1.3.11): GT409_RS05390 (WP_233231617.1, 277 aa), GT409_RS15290 (WP_160629916.1, 259 aa)
  beta-D-fructose 1,6-bisphosphate + H2O = beta-D-fructose 6-phosphate + phosphate
Not found in this genome: PckA (COG1866), Fbp (COG0158), FbpC (COG3855)
